# Coenzyme metabolism > chlorophyll metabolism > chlorophyll catabolism > PAO-phyllobilin pathway > pheophorbide a oxygenase (PAO)

Organism: Brachypodium distachyon
Source: MapMan bin assignment (PLAZA 5.0)

Genes assigned to this bin (1):
- LOC100840185 (pheophorbide a oxygenase, chloroplastic)

Identifier: 7.13.2.5.3
Parent bin: Coenzyme metabolism > chlorophyll metabolism > chlorophyll catabolism > PAO-phyllobilin pathway
